Organism: Paenibacillus phyllosphaerae. Proteins placed by automatic annotation (unreviewed entries).

Sub-pathway: (S)-tetrahydrodipicolinate from L-aspartate
Step 1 of 4: aspartate kinase (EC 2.7.2.4). Genes: FHS18_001216 (A0A7W5AVA4), FHS18_001501 (A0A7W5AVX2)
  L-aspartate + ATP = 4-phospho-L-aspartate + ADP [RHEA:23776]
Step 3 of 4: 4-hydroxy-tetrahydrodipicolinate synthase (EC 4.3.3.7). Genes: dapA (FHS18_000964, A0A7W5FLE4), dapA (FHS18_001502, A0A7W5FLQ0)
  L-aspartate 4-semialdehyde + pyruvate = (2S,4S)-4-hydroxy-2,3,4,5-tetrahydrodipicolinate + H2O + H(+) [RHEA:34171]
Step 4 of 4: 4-hydroxy-tetrahydrodipicolinate reductase (EC 1.17.1.8). Genes: dapB (FHS18_001364, A0A7W5AV99)
  (S)-2,3,4,5-tetrahydrodipicolinate + NADP(+) + H2O = (2S,4S)-4-hydroxy-2,3,4,5-tetrahydrodipicolinate + NADPH + H(+) [RHEA:35331]
  (S)-2,3,4,5-tetrahydrodipicolinate + NAD(+) + H2O = (2S,4S)-4-hydroxy-2,3,4,5-tetrahydrodipicolinate + NADH + H(+) [RHEA:35323]

Sub-pathway: DL-2,6-diaminopimelate from (S)-tetrahydrodipicolinate
Step 1 of 1: diaminopimelate dehydrogenase (EC 1.4.1.16). Genes: FHS18_004822 (A0A7W5FPT6)
  meso-2,6-diaminopimelate + NADP(+) + H2O = (S)-2-amino-6-oxoheptanedioate + NH4(+) + NADPH + H(+) [RHEA:13561]

Sub-pathway: LL-2,6-diaminopimelate from (S)-tetrahydrodipicolinate (aminotransferase route)
Step 1 of 1: LL-diaminopimelate aminotransferase (EC 2.6.1.83). Genes: FHS18_001131 (A0A7W5FLK2)
  (2S,6S)-2,6-diaminopimelate + 2-oxoglutarate = (S)-2,3,4,5-tetrahydrodipicolinate + L-glutamate + H2O + H(+) [RHEA:23988]

Sub-pathway: DL-2,6-diaminopimelate from LL-2,6-diaminopimelate
Step 1 of 1: diaminopimelate epimerase (EC 5.1.1.7). Genes: dapF (FHS18_002542, A0A7W5AX76)
  (2S,6S)-2,6-diaminopimelate = meso-2,6-diaminopimelate [RHEA:15393]

Sub-pathway: L-lysine from DL-2,6-diaminopimelate
Step 1 of 1: diaminopimelate decarboxylase (EC 4.1.1.20). Genes: lysA (FHS18_001277, A0A7W5FLH4)
  meso-2,6-diaminopimelate + H(+) = L-lysine + CO2 [RHEA:15101]

Pathway: L-lysine biosynthesis via DAP pathway (amino-acid biosynthesis) in Paenibacillus phyllosphaerae.
